One subsystem of Path2Models BMID000000142767, a genome-scale metabolic model of Burkholderia phenoliruptrix BR3459a: 1 reaction and 7 genes.
The model assigns no subsystems; reactions are grouped by the KEGG pathway of their KEGG reaction, so a group may be only a fragment of its pathway. Arrows are two-way because the pipeline did not curate directions.

1. sedoheptulose-7-phosphate:D-glyceraldehyde-3-phosphate glycolaldehydetransferase, EC 2.2.1.-, 2.2.1.1
   sedoheptulose 7-phosphate(2-) + 1-deoxy-1-imino-D-erythrose 4-phosphate <=> 3-amino-3-deoxy-D-fructose 6-phosphate + D-ribose 5-phosphate  (intracellular)
   Genes: BUPH_00224 or BUPH_00542 or BUPH_03563 or BUPH_05968 or BUPH_05969 or BUPH_06561 or BUPH_08115

Genes: BUPH_00224, BUPH_00542, BUPH_03563, BUPH_05968, BUPH_05969, BUPH_06561, BUPH_08115

Subsystem: Biosynthesis of ansamycins